Pathway: Inositol phosphate metabolism - Polynucleobacter necessarius
KEGG pathway pne00562
Organism: Polynucleobacter necessarius (Prokaryotes > Bacteria > Betaproteobacteria > Polynucleobacter)
Derived from the reference map by orthology, which does not show that the pathway is active here.
Only part of this genome's gene assignments is listed here.
Class: Metabolism > Carbohydrate metabolism

[Reactions]
1D-myo-Inositol 3-phosphate => myo-Inositol. 1D-myo-Inositol 3-phosphate + H2O <=> myo-Inositol + Orthophosphate (R01187, EC 3.1.3.25). Catalysed by myo-inositol-1(or 4)-monophosphatase: Pnec_0984.
Inositol 1-phosphate => myo-Inositol. Inositol 1-phosphate + H2O <=> myo-Inositol + Orthophosphate (R01185, EC 3.1.3.25). Catalysed by myo-inositol-1(or 4)-monophosphatase: Pnec_0984.
Glycerone phosphate => D-Glyceraldehyde 3-phosphate. D-Glyceraldehyde 3-phosphate <=> Glycerone phosphate (R01015, EC 5.3.1.1). Catalysed by triosephosphate isomerase (TIM): Pnec_0819.
myo-Inositol 4-phosphate => myo-Inositol. myo-Inositol 4-phosphate + H2O <=> myo-Inositol + Orthophosphate (R01186, EC 3.1.3.25). Catalysed by myo-inositol-1(or 4)-monophosphatase: Pnec_0984.
